Protein biosynthesis > mRNA quality control > NGD No-Go Decay > Ribosome-associated Quality Control (RQC) complex > component RQC1
Spirodela polyrhiza, MapMan bin assignment (PLAZA 5.0)

Identifier: 17.3.3.2.2
Parent bin: Protein biosynthesis > mRNA quality control > NGD No-Go Decay > Ribosome-associated Quality Control (RQC) complex

Genes assigned to this bin (1):
- Spipo9G0052800
